EIF5A hypusination in Leptomonas pyrrhocoris

Class: Protein modification. Proteins placed by automatic annotation (unreviewed entries).

Member: deoxyhypusine monooxygenase (EC 1.14.99.29). Genes: ABB37_09449 (A0A0N0DR48)
  [eIF5A protein]-deoxyhypusine + AH2 + O2 = [eIF5A protein]-hypusine + A + H2O [RHEA:14101]
